Tryptophan metabolism - Paracoccus ferrooxidans
KEGG pathway pfeo00380
Organism: Paracoccus ferrooxidans (Prokaryotes > Bacteria > Alphaproteobacteria > Paracoccus)
The steps and any description are KEGG's general ones. This genome's genes are matched to them by orthology.
Class: Metabolism > Amino acid metabolism

Reactions
3-Hydroxy-L-kynurenine => 3-Hydroxyanthranilate. 3-Hydroxy-L-kynurenine + H2O <=> 3-Hydroxyanthranilate + L-Alanine (R02668, EC 3.7.1.3). Catalysed by kynureninase: kynU (E3U26_08830).
3-Hydroxyanthranilate => Cinnavalininate. 2 3-Hydroxyanthranilate + 4 Oxygen <=> Cinnavalininate + 2 Superoxide + 2 Hydrogen peroxide + 2 H+ (R02670, EC 1.11.1.21, 1.11.1.6). Catalysed by catalase: E3U26_13195, E3U26_18900; catalase-peroxidase: katG (E3U26_09900).
Indole-3-acetaldehyde => Indole-3-acetate. Indole-3-acetaldehyde + NAD+ + H2O <=> Indole-3-acetate + NADH + H+ (R02678, EC 1.2.1.3). Catalysed by aldehyde dehydrogenase (NAD+): E3U26_01460, E3U26_07750, E3U26_08690, E3U26_19110, E3U26_19400, E3U26_21440.
(Indol-3-yl)acetamide => Indole-3-acetate. (Indol-3-yl)acetamide + H2O <=> Indole-3-acetate + Ammonia (R03096, EC 3.5.1.4). Catalysed by amidase: E3U26_01870.
L-Formylkynurenine => Formylanthranilate. L-Formylkynurenine + H2O <=> Formylanthranilate + L-Alanine (R03936, EC 3.7.1.3). Catalysed by kynureninase: kynU.
L-Kynurenine => Anthranilate. L-Kynurenine + H2O <=> Anthranilate + L-Alanine (R00987, EC 3.7.1.3). Catalysed by kynureninase: kynU.
2-Oxoadipate => Glutaryl-CoA. 2-Oxoadipate + CoA + NAD+ <=> Glutaryl-CoA + CO2 + NADH + H+ (R01933, EC 1.2.1.-). Catalysed by dihydrolipoyl dehydrogenase: lpdA (E3U26_10385), lpdA (E3U26_10680), lpdA (E3U26_13290), lpdA (E3U26_15525); 2-oxoglutarate dehydrogenase E2 component (dihydrolipoamide succinyltransferase): odhB (E3U26_10400).
Glutaryl-CoA => Crotonoyl-CoA. Glutaryl-CoA + Electron-transferring flavoprotein <=> Crotonoyl-CoA + Reduced electron-transferring flavoprotein + CO2 (R02488, EC 1.3.8.6). Catalysed by glutaryl-CoA dehydrogenase: E3U26_23010.
Crotonoyl-CoA => (S)-3-Hydroxybutanoyl-CoA. (S)-3-Hydroxybutanoyl-CoA <=> Crotonoyl-CoA + H2O (R03026, EC 4.2.1.17). Catalysed by 3-hydroxyacyl-CoA dehydrogenase / enoyl-CoA hydratase / 3-hydroxybutyryl-CoA epimerase: E3U26_17810.
(S)-3-Hydroxybutanoyl-CoA => Acetoacetyl-CoA. (S)-3-Hydroxybutanoyl-CoA + NAD+ <=> Acetoacetyl-CoA + NADH + H+ (R01975, EC 1.1.1.35). Catalysed by 3-hydroxyacyl-CoA dehydrogenase / enoyl-CoA hydratase / 3-hydroxybutyryl-CoA epimerase: E3U26_17810.
Acetoacetyl-CoA => Acetyl-CoA. 2 Acetyl-CoA <=> CoA + Acetoacetyl-CoA (R00238, EC 2.3.1.9). Catalysed by acetyl-CoA C-acetyltransferase: E3U26_00715, E3U26_08965, E3U26_13220, E3U26_16775, E3U26_17625, E3U26_17815, E3U26_23735.
5-Hydroxyindoleacetaldehyde => 5-Hydroxyindoleacetate. 5-Hydroxyindoleacetaldehyde + NAD+ + H2O <=> 5-Hydroxyindoleacetate + H+ + NADH (R04903, EC 1.2.1.3). Catalysed by aldehyde dehydrogenase (NAD+): E3U26_01460, E3U26_07750, E3U26_08690, E3U26_19110, E3U26_19400, E3U26_21440.
